# One carbon pool by folate - Guillardia theta
KEGG pathway gtt00670
Organism: Guillardia theta (Eukaryotes > Protists > other Eukaryota > Cryptomonads)
Derived from the reference map by orthology, which does not show that the pathway is active here.
Class: Metabolism > Metabolism of cofactors and vitamins

C1-unit interconversion, eukaryotes (module M00141, partly present):
Step 1: Tetrahydrofolate <=> 5,10-Methylenetetrahydrofolate. 5,10-Methylenetetrahydrofolate + Glycine + H2O <=> Tetrahydrofolate + L-Serine (R00945, EC 2.1.2.1). Catalysed by glycine hydroxymethyltransferase: GUITHDRAFT_160011, GUITHDRAFT_95571.
Step 2: 5,10-Methylenetetrahydrofolate <=> 5,10-Methenyltetrahydrofolate. 5,10-Methylenetetrahydrofolate + NAD+ <=> 5,10-Methenyltetrahydrofolate + NADH (R01218, EC 1.5.1.15). Catalysed by methylenetetrahydrofolate dehydrogenase (NAD+): GUITHDRAFT_117739, GUITHDRAFT_157912.
Step 3: 5,10-Methenyltetrahydrofolate <=> 10-Formyltetrahydrofolate. Reaction R01655. No gene is listed for this step.
Step 4: 10-Formyltetrahydrofolate <=> Tetrahydrofolate. Tetrahydrofolate + Formate + ATP <=> ADP + Orthophosphate + 10-Formyltetrahydrofolate (R00943, EC 6.3.4.3). Catalysed by formate--tetrahydrofolate ligase: GUITHDRAFT_39729.

Methionine degradation (module M00035, partly present):
Step 1: L-Methionine => S-Adenosyl-L-methionine. Orthophosphate + Diphosphate + S-Adenosyl-L-methionine <=> ATP + L-Methionine + H2O (R00177, EC 2.5.1.6). Catalysed by S-adenosylmethionine synthetase: GUITHDRAFT_77190.
Step 2: S-Adenosyl-L-methionine => S-Adenosyl-L-homocysteine. Reaction R04858. No gene is listed for this step.
Step 3: S-Adenosyl-L-homocysteine => L-Homocysteine. S-Adenosyl-L-homocysteine + H2O <=> Adenosine + L-Homocysteine (R00192, EC 3.13.2.1). Catalysed by adenosylhomocysteinase: GUITHDRAFT_110013.
Step 4: L-Serine + L-Homocysteine => L-Cystathionine. Reaction R01290. No gene is listed for this step.

Further reactions:
- Betaine aldehyde => Betaine. Betaine aldehyde + NAD+ + H2O <=> Betaine + NADH + 2 H+ (R02565, EC 1.2.1.8). Catalysed by betaine-aldehyde dehydrogenase: GUITHDRAFT_117911.
- Betaine aldehyde => Betaine. Betaine aldehyde + NADP+ + H2O <=> Betaine + NADPH + 2 H+ (R02566, EC 1.2.1.8). Catalysed by betaine-aldehyde dehydrogenase: GUITHDRAFT_117911.
- 5-Methyltetrahydrofolate <=> Tetrahydrofolate. 5-Methyltetrahydrofolate + L-Homocysteine <=> Tetrahydrofolate + L-Methionine (R00946, EC 2.1.1.13). Catalysed by 5-methyltetrahydrofolate--homocysteine methyltransferase: GUITHDRAFT_159764.
- Tetrahydrofolate <=> 5,10-Methylenetetrahydrofolate. [Protein]-S8-aminomethyldihydrolipoyllysine + Tetrahydrofolate <=> Dihydrolipoylprotein + 5,10-Methylenetetrahydrofolate + Ammonia (R04125, EC 2.1.2.10). Catalysed by glycine cleavage system T protein (aminomethyltransferase): GUITHDRAFT_154060.
- 5,10-Methylenetetrahydrofolate <=> Dihydrofolate. dUMP + 5,10-Methylenetetrahydrofolate <=> Dihydrofolate + dTMP (R02101, EC 2.1.1.45). Catalysed by dihydrofolate reductase / thymidylate synthase: GUITHDRAFT_69716.
- Dihydrofolate <=> Tetrahydrofolate. Tetrahydrofolate + NAD+ <=> Dihydrofolate + NADH + H+ (R00936, EC 1.5.1.3). Catalysed by dihydrofolate reductase / thymidylate synthase: GUITHDRAFT_69716.
- Dihydrofolate <=> Tetrahydrofolate. Tetrahydrofolate + NADP+ <=> Dihydrofolate + NADPH + H+ (R00939, EC 1.5.1.3). Catalysed by dihydrofolate reductase / thymidylate synthase: GUITHDRAFT_69716.
- 5,10-Methylenetetrahydrofolate => 5-Methyltetrahydrofolate. 5-Methyltetrahydrofolate + NAD+ <=> 5,10-Methylenetetrahydrofolate + NADH + H+ (R07168, EC 1.5.1.54). Catalysed by methylenetetrahydrofolate reductase (NADH): GUITHDRAFT_51215, GUITHDRAFT_96413.
- 5,10-Methenyltetrahydrofolate => Folinic acid. Folinic acid <=> 5,10-Methenyltetrahydrofolate + H2O (R02300, EC 2.1.2.10). Catalysed by glycine cleavage system T protein (aminomethyltransferase): GUITHDRAFT_154060.
- Folinic acid => 5,10-Methenyltetrahydrofolate. ATP + Folinic acid + H+ <=> ADP + Orthophosphate + 5,10-Methenyltetrahydrofolate (R02301, EC 6.3.3.2). Catalysed by 5-formyltetrahydrofolate cyclo-ligase: GUITHDRAFT_65938, GUITHDRAFT_72886.
- 10-Formyltetrahydrofolate <=> Tetrahydrofolate. 10-Formyltetrahydrofolate + 1-(5'-Phosphoribosyl)-5-amino-4-imidazolecarboxamide <=> Tetrahydrofolate + 1-(5'-Phosphoribosyl)-5-formamido-4-imidazolecarboxamide (R04560, EC 2.1.2.3). Catalysed by phosphoribosylaminoimidazolecarboxamide formyltransferase / IMP cyclohydrolase: GUITHDRAFT_161660.
- L-Homocysteine => L-Methionine. S-Methyl-L-methionine + L-Homocysteine <=> 2 L-Methionine (R11063, EC 2.1.1.10). Catalysed by homocysteine S-methyltransferase: GUITHDRAFT_115747, GUITHDRAFT_66436.
- Folate => Tetrahydrofolate. Tetrahydrofolate + 2 NAD+ <=> Folate + 2 NADH + 2 H+ (R00937, EC 1.5.1.3). Catalysed by dihydrofolate reductase / thymidylate synthase: GUITHDRAFT_69716.
- Folate => Tetrahydrofolate. Tetrahydrofolate + 2 NADP+ <=> Folate + 2 NADPH + 2 H+ (R00940, EC 1.5.1.3). Catalysed by dihydrofolate reductase / thymidylate synthase: GUITHDRAFT_69716.
- Folate <=> Dihydrofolate. Dihydrofolate + NAD+ <=> Folate + NADH + H+ (R02235, EC 1.5.1.3). Catalysed by dihydrofolate reductase / thymidylate synthase: GUITHDRAFT_69716.
- Folate <=> Dihydrofolate. Dihydrofolate + NADP+ <=> Folate + NADPH + H+ (R02236, EC 1.5.1.3). Catalysed by dihydrofolate reductase / thymidylate synthase: GUITHDRAFT_69716.

Other genes on the map:
- GUITHDRAFT_160083: hypothetical protein [K00281; EC 1.4.4.2]
- GUITHDRAFT_114865: hypothetical protein [K00382; EC 1.8.1.4]
- GUITHDRAFT_153631: hypothetical protein [K00382; EC 1.8.1.4]
- GUITHDRAFT_158568: hypothetical protein [K00382; EC 1.8.1.4]
- GUITHDRAFT_88499: hypothetical protein [K02437]

Modules complete in this genome:
- Glycine cleavage system (M00621)
